Organism: Sphingomonas koreensis. Proteins placed by automatic annotation (unreviewed entries).

Sub-pathway: N-formimidoyl-L-glutamate from L-histidine
Step 1 of 3: histidine ammonia-lyase (EC 4.3.1.3). Genes: hutH (BRX40_16595, A0A1L6JCZ5)
  L-histidine = trans-urocanate + NH4(+) [RHEA:21232]
Step 2 of 3: urocanate hydratase (EC 4.2.1.49). Genes: hutU (BRX40_16605, A0A1L6JCZ1)
  4-imidazolone-5-propanoate = trans-urocanate + H2O [RHEA:13101]
Step 3 of 3: imidazolonepropionase (EC 3.5.2.7). Genes: hutI (BRX40_16590, A0A1L6JD40)
  4-imidazolone-5-propanoate + H2O = N-formimidoyl-L-glutamate [RHEA:23660]

Pathway: L-histidine degradation into L-glutamate (amino-acid degradation) in Sphingomonas koreensis.
